Organism: Spirosoma pollinicola. Proteins placed by automatic annotation (unreviewed entries).

Sub-pathway: 2-oxobutanoate from L-threonine
Step 1 of 1: threonine ammonia-lyase (EC 4.3.1.19). Genes: ilvA (CWM47_27685, A0A2K8Z5X8)
  L-threonine = 2-oxobutanoate + NH4(+) [RHEA:22108]

Sub-pathway: L-isoleucine from 2-oxobutanoate
Step 1 of 4: acetolactate synthase (EC 2.2.1.6). Genes: ilvB (CWM47_27670, A0A2K8Z5Z4), ilvN (CWM47_27675, A0A2K8Z636)
  2 pyruvate + H(+) = (2S)-2-acetolactate + CO2 [RHEA:25249]
Step 3 of 4: dihydroxy-acid dehydratase (EC 4.2.1.9). Genes: ilvD (CWM47_27665, A0A2K8ZCD2)
  (2R,3R)-2,3-dihydroxy-3-methylpentanoate = (S)-3-methyl-2-oxopentanoate + H2O [RHEA:27694]
  (2R)-2,3-dihydroxy-3-methylbutanoate = 3-methyl-2-oxobutanoate + H2O [RHEA:24809]
Step 4 of 4: branched-chain-amino-acid transaminase (EC 2.6.1.42). Genes: CWM47_29835 (A0A2K8Z732)
  L-leucine + 2-oxoglutarate = 4-methyl-2-oxopentanoate + L-glutamate [RHEA:18321]
  L-isoleucine + 2-oxoglutarate = (S)-3-methyl-2-oxopentanoate + L-glutamate [RHEA:24801]
  L-valine + 2-oxoglutarate = 3-methyl-2-oxobutanoate + L-glutamate [RHEA:24813]

Not placed at a step:
Other members. Genes: ilvC (CWM47_27680, A0A2K8Z5Z1)

Pathway: L-isoleucine biosynthesis (amino-acid biosynthesis) in Spirosoma pollinicola.
